A KEGG organism pathway
Organism: Alistipes sp. dk3624 (Prokaryotes > Bacteria > Bacteroidota > Alistipes)
Derived from the reference map by orthology, which does not show that the pathway is active here.

[Reactions]
  L-Tyrosine <=> 3-(4-Hydroxyphenyl)pyruvate. L-Tyrosine + 2-Oxoglutarate <=> 3-(4-Hydroxyphenyl)pyruvate + L-Glutamate (R00734, EC 2.6.1.1, 2.6.1.9). Catalysed by aspartate aminotransferase: GFH31_05540, GFH31_08235; histidinol-phosphate aminotransferase: hisC (GFH31_10315).
  L-Tyrosine <=> Phenol. L-Tyrosine + H2O <=> Phenol + Pyruvate + Ammonia (R00728, EC 4.1.99.2). Catalysed by tyrosine phenol-lyase: GFH31_00760.

Name of this pathway: Tyrosine metabolism - Alistipes sp. dk3624
KEGG pathway ald00350
Class: Metabolism > Amino acid metabolism
